A KEGG organism pathway
Organism: Cryobacterium sp. LW097 (Prokaryotes > Bacteria > Actinomycetota > Cryobacterium)
Projected from a reference pathway through KEGG orthologs, so not all of it need apply to this organism.

[Reaction sequence 1]
Step 1: alpha-D-Glucose => alpha-D-Glucose 6-phosphate. ATP + alpha-D-Glucose <=> ADP + alpha-D-Glucose 6-phosphate (R01786, EC 2.7.1.2). Catalysed by glucokinase: B7495_07625, B7495_16500. Alternatively: Polyphosphate + alpha-D-Glucose <=> Polyphosphate + alpha-D-Glucose 6-phosphate (R02189, EC 2.7.1.63). Catalysed by polyphosphate glucokinase: B7495_08255.
Step 2: alpha-D-Glucose 6-phosphate <=> D-Fructose 6-phosphate (R13199, EC 5.3.1.9). Catalysed by glucose-6-phosphate isomerase: B7495_08805.
Step 3: D-Fructose 6-phosphate => D-Fructose 1,6-bisphosphate. ATP + D-Fructose 6-phosphate <=> ADP + D-Fructose 1,6-bisphosphate (R00756, EC 2.7.1.11). Catalysed by 6-phosphofructokinase 2: B7495_06740; ATP-dependent phosphofructokinase / diphosphate-dependent phosphofructokinase: B7495_05270.
Step 4: D-Fructose 1,6-bisphosphate <=> Glycerone phosphate + D-Glyceraldehyde 3-phosphate (R01068, EC 4.1.2.13). Catalysed by fructose-bisphosphate aldolase, class II: B7495_11560.
Step 5: Glycerone phosphate <=> D-Glyceraldehyde 3-phosphate. D-Glyceraldehyde 3-phosphate <=> Glycerone phosphate (R01015, EC 5.3.1.1). Catalysed by triosephosphate isomerase (TIM): B7495_08835.
Step 6: D-Glyceraldehyde 3-phosphate <=> 3-Phospho-D-glyceroyl phosphate. D-Glyceraldehyde 3-phosphate + Orthophosphate + NAD+ <=> 3-Phospho-D-glyceroyl phosphate + NADH + H+ (R01061, EC 1.2.1.12). Catalysed by glyceraldehyde 3-phosphate dehydrogenase (phosphorylating): gap (B7495_08845).
Step 7: 3-Phospho-D-glyceroyl phosphate <=> 3-Phospho-D-glycerate. ATP + 3-Phospho-D-glycerate <=> ADP + 3-Phospho-D-glyceroyl phosphate (R01512, EC 2.7.2.3). Catalysed by phosphoglycerate kinase: pgk (B7495_08840).
Step 8: 3-Phospho-D-glycerate <=> 2-Phospho-D-glycerate. 2-Phospho-D-glycerate <=> 3-Phospho-D-glycerate (R01518, EC 5.4.2.11). Catalysed by 2,3-bisphosphoglycerate-dependent phosphoglycerate mutase: B7495_13620, B7495_16360.
Step 9: 2-Phospho-D-glycerate <=> Phosphoenolpyruvate. 2-Phospho-D-glycerate <=> Phosphoenolpyruvate + H2O (R00658, EC 4.2.1.11). Catalysed by enolase 1/2/3: B7495_11735.
Step 10: Phosphoenolpyruvate => Pyruvate. ATP + Pyruvate <=> ADP + Phosphoenolpyruvate (R00200, EC 2.7.1.40). Catalysed by pyruvate kinase: pyk (B7495_08920).

[Reaction sequence 2]
Step 1: Oxaloacetate => Phosphoenolpyruvate. GTP + Oxaloacetate <=> GDP + Phosphoenolpyruvate + CO2 (R00431, EC 4.1.1.32). Catalysed by phosphoenolpyruvate carboxykinase (GTP): B7495_02720. Alternatively: ITP + Oxaloacetate <=> IDP + Phosphoenolpyruvate + CO2 (R00726, EC 4.1.1.32). Catalysed by phosphoenolpyruvate carboxykinase (GTP): B7495_02720.
Step 2: Phosphoenolpyruvate <=> 2-Phospho-D-glycerate. Reaction R00658 (B7495_11735), as in step 9 of reaction sequence 1.
Step 3: 2-Phospho-D-glycerate <=> 3-Phospho-D-glycerate. Reaction R01518 (B7495_13620, B7495_16360), as in step 8 of reaction sequence 1.
Step 4: 3-Phospho-D-glycerate <=> 3-Phospho-D-glyceroyl phosphate. Reaction R01512 (pgk), as in step 7 of reaction sequence 1.
Step 5: 3-Phospho-D-glyceroyl phosphate <=> D-Glyceraldehyde 3-phosphate. Reaction R01061 (gap), as in step 6 of reaction sequence 1.
Step 6: D-Glyceraldehyde 3-phosphate <=> Glycerone phosphate. Reaction R01015 (B7495_08835), as in step 5 of reaction sequence 1.
Step 7: Glycerone phosphate + D-Glyceraldehyde 3-phosphate <=> D-Fructose 1,6-bisphosphate. Reaction R01068 (B7495_11560), as in step 4 of reaction sequence 1.
Step 8: D-Fructose 1,6-bisphosphate => D-Fructose 6-phosphate. D-Fructose 1,6-bisphosphate + H2O <=> D-Fructose 6-phosphate + Orthophosphate (R00762, EC 3.1.3.11). Catalysed by fructose-1,6-bisphosphatase II: glpX (B7495_09315), glpX (B7495_11555).

[Reaction sequence 3]
Step 1: Pyruvate + Thiamin diphosphate => 2-(alpha-Hydroxyethyl)thiamine diphosphate. Pyruvate + Thiamin diphosphate <=> 2-(alpha-Hydroxyethyl)thiamine diphosphate + CO2 (R00014, EC 1.2.4.1). Catalysed by pyruvate dehydrogenase E1 component: aceE (B7495_08185).
Step 2: 2-(alpha-Hydroxyethyl)thiamine diphosphate + Enzyme N6-(lipoyl)lysine <=> [Dihydrolipoyllysine-residue acetyltransferase] S-acetyldihydrolipoyllysine + Thiamin diphosphate (R03270, EC 1.2.4.1). Catalysed by pyruvate dehydrogenase E1 component: aceE.
Step 3: [Dihydrolipoyllysine-residue acetyltransferase] S-acetyldihydrolipoyllysine <=> Acetyl-CoA + Enzyme N6-(dihydrolipoyl)lysine. Acetyl-CoA + Enzyme N6-(dihydrolipoyl)lysine <=> CoA + [Dihydrolipoyllysine-residue acetyltransferase] S-acetyldihydrolipoyllysine (R02569, EC 2.3.1.12). Catalysed by pyruvate dehydrogenase E2 component (dihydrolipoyllysine-residue acetyltransferase): sucB (B7495_08315).
Alternative to steps 1-3: Pyruvate => Acetyl-CoA. Pyruvate + CoA + NAD+ <=> Acetyl-CoA + CO2 + NADH + H+ (R00209, EC 1.2.1.104). Catalysed by pyruvate dehydrogenase E1 component: aceE; dihydrolipoyl dehydrogenase: lpdA (B7495_08320); pyruvate dehydrogenase E2 component (dihydrolipoyllysine-residue acetyltransferase): sucB.
Step 4: Enzyme N6-(dihydrolipoyl)lysine <=> Enzyme N6-(lipoyl)lysine. Enzyme N6-(dihydrolipoyl)lysine + NAD+ <=> Enzyme N6-(lipoyl)lysine + NADH + H+ (R07618, EC 1.8.1.4). Catalysed by dihydrolipoyl dehydrogenase: lpdA.

[Further reactions]
alpha-D-Glucose <=> beta-D-Glucose (R01602, EC 5.1.3.3). Catalysed by aldose 1-epimerase: B7495_04405, B7495_13770.
beta-D-Glucose => beta-D-Glucose 6-phosphate. ATP + beta-D-Glucose <=> ADP + beta-D-Glucose 6-phosphate (R01600, EC 2.7.1.2). Catalysed by glucokinase: B7495_07625, B7495_16500.
beta-D-Glucose => beta-D-Glucose 6-phosphate. Polyphosphate + beta-D-Glucose <=> Polyphosphate + beta-D-Glucose 6-phosphate (R02187, EC 2.7.1.63). Catalysed by polyphosphate glucokinase: B7495_08255.
alpha-D-Glucose 6-phosphate <=> beta-D-Glucose 6-phosphate (R02739, EC 5.1.3.15, 5.3.1.9). Catalysed by glucose-6-phosphate 1-epimerase: B7495_17440; glucose-6-phosphate isomerase: B7495_08805.
alpha-D-Glucose 6-phosphate <=> beta-D-Fructose 6-phosphate (R02740, EC 5.3.1.9). Catalysed by glucose-6-phosphate isomerase: B7495_08805.
D-Fructose 6-phosphate <=> D-Fructose 1,6-bisphosphate. Diphosphate + D-Fructose 6-phosphate <=> Orthophosphate + D-Fructose 1,6-bisphosphate (R00764, EC 2.7.1.90). Catalysed by ATP-dependent phosphofructokinase / diphosphate-dependent phosphofructokinase: B7495_05270.
Pyruvate <=> Phosphoenolpyruvate. ATP + Pyruvate + H2O <=> AMP + Phosphoenolpyruvate + Orthophosphate (R00199, EC 2.7.9.2). Catalysed by pyruvate, water dikinase: B7495_06875.
Acetate => Acetyl-CoA. ATP + Acetate + CoA <=> AMP + Diphosphate + Acetyl-CoA (R00235, EC 6.2.1.1). Catalysed by acetyl-CoA synthetase: acs (B7495_02495), B7495_04975, B7495_06855, acs (B7495_16240).
Acetaldehyde <=> Acetate. Acetaldehyde + NAD+ + H2O <=> Acetate + NADH + H+ (R00710, EC 1.2.1.3). Catalysed by aldehyde dehydrogenase (NAD+): B7495_14240.
Acetaldehyde <=> Acetate. Acetaldehyde + NADP+ + H2O <=> Acetate + NADPH + H+ (R00711, EC 1.2.1.-). Catalysed by aldehyde dehydrogenase: B7495_09130.
(S)-Lactate <=> Pyruvate. (S)-Lactate + NAD+ <=> Pyruvate + NADH + H+ (R00703, EC 1.1.1.27). Catalysed by L-lactate dehydrogenase: B7495_09765.
Ethanol <=> Acetaldehyde. Ethanol + NAD+ <=> Acetaldehyde + NADH + H+ (R00754, EC 1.1.1.1). Catalysed by acetaldehyde dehydrogenase / alcohol dehydrogenase: B7495_04520.
D-Glucose 1-phosphate <=> alpha-D-Glucose 6-phosphate (R00959, EC 5.4.2.2). Catalysed by phosphoglucomutase: B7495_00795.
D-Glucose => alpha-D-Glucose 6-phosphate. Protein N(pi)-phospho-L-histidine + D-Glucose <=> Protein histidine + alpha-D-Glucose 6-phosphate (R02738, EC 2.7.1.199). Catalysed by sugar PTS system EIIA component: B7495_14970.
Salicin => Salicin 6-phosphate. Protein N(pi)-phospho-L-histidine + Salicin <=> Protein histidine + Salicin 6-phosphate (R04394, EC 2.7.1.-). Catalysed by sugar PTS system EIIA component: B7495_14970.
Salicin 6-phosphate => beta-D-Glucose 6-phosphate. Salicin 6-phosphate + H2O <=> Salicyl alcohol + beta-D-Glucose 6-phosphate (R05134, EC 3.2.1.86). Catalysed by 6-phospho-beta-glucosidase: B7495_00230.
Arbutin => Arbutin 6-phosphate. Protein N(pi)-phospho-L-histidine + Arbutin <=> Protein histidine + Arbutin 6-phosphate (R05132, EC 2.7.1.-). Catalysed by sugar PTS system EIIA component: B7495_14970.
Arbutin 6-phosphate => beta-D-Glucose 6-phosphate. Arbutin 6-phosphate + H2O <=> Hydroquinone + beta-D-Glucose 6-phosphate (R05133, EC 3.2.1.86). Catalysed by 6-phospho-beta-glucosidase: B7495_00230.

Name of this pathway: Glycolysis / Gluconeogenesis - Cryobacterium sp. LW097
KEGG pathway cry00010
Class: Metabolism > Carbohydrate metabolism

[Modules complete in this genome]
Glycolysis, core module involving three-carbon compounds (M00002)
Gluconeogenesis, oxaloacetate => fructose-6P (M00003)
Glycolysis (Embden-Meyerhof pathway), glucose => pyruvate (M00001)
Pyruvate oxidation, pyruvate => acetyl-CoA (M00307)
